4-aminobutanoate degradation in Apophysomyces ossiformis

Class: Amino-acid degradation. Proteins placed by automatic annotation (unreviewed entries).

Member: succinate-semialdehyde dehydrogenase (NAD(+)) (EC 1.2.1.24); succinate-semialdehyde dehydrogenase [NAD(P)(+)] (EC 1.2.1.16); succinate-semialdehyde dehydrogenase (NADP(+)) (EC 1.2.1.79). Genes: UGA2 (EC973_003500, A0A8H7BLF1)
  succinate semialdehyde + NAD(+) + H2O = succinate + NADH + 2 H(+) [RHEA:13217]
  succinate semialdehyde + NADP(+) + H2O = succinate + NADPH + 2 H(+) [RHEA:13213]
